Organism: Erythrobacter aureus. Proteins placed by automatic annotation (unreviewed entries).

Sub-pathway: L-homocysteine from S-adenosyl-L-homocysteine
Step 1 of 1: adenosylhomocysteinase (EC 3.13.2.1). Genes: ahcY (DVR09_08685, A0A345YEP7)
  S-adenosyl-L-homocysteine + H2O = L-homocysteine + adenosine [RHEA:21708]

Pathway: L-homocysteine biosynthesis (amino-acid biosynthesis) in Erythrobacter aureus.
